Organism: Deinococcus geothermalis DSM 11300. Proteins placed by automatic annotation (unreviewed entries).

Sub-pathway: CDP-diacylglycerol from sn-glycerol 3-phosphate
Step 3 of 3: phosphatidate cytidylyltransferase (EC 2.7.7.41). Genes: Dgeo_1045 (Q1IZJ0)
  a 1,2-diacyl-sn-glycero-3-phosphate + CTP + H(+) = a CDP-1,2-diacyl-sn-glycerol + diphosphate [RHEA:16229]

Pathway: CDP-diacylglycerol biosynthesis (phospholipid metabolism) in Deinococcus geothermalis DSM 11300.
